Molybdopterin biosynthesis in Mesobacillus selenatarsenatis SF-1

Class: Cofactor biosynthesis. Proteins placed by automatic annotation (unreviewed entries).

Member: molybdopterin molybdotransferase (EC 2.10.1.1). Genes: SAMD00020551_2747 (A0A0A8X3N6), SAMD00020551_3852 (A0A0A8X6U3), SAMD00020551_2748 (A0A0A8X8V3)
  adenylyl-molybdopterin + molybdate = Mo-molybdopterin + AMP + H(+) [RHEA:35047]
Member: GTP 3',8-cyclase (EC 4.1.99.22). Genes: moaA (SAMD00020551_3849, A0A0A8X9H9)
  GTP + AH2 + S-adenosyl-L-methionine = (8S)-3',8-cyclo-7,8-dihydroguanosine 5'-triphosphate + 5'-deoxyadenosine + L-methionine + A + H(+) [RHEA:49576]
Member: cyclic pyranopterin monophosphate synthase (EC 4.6.1.17). Genes: moaC (SAMD00020551_4375, A0A0A8XAX2)
  (8S)-3',8-cyclo-7,8-dihydroguanosine 5'-triphosphate = cyclic pyranopterin phosphate + diphosphate [RHEA:49580]
Other members. Genes: SAMD00020551_1739 (A0A0A8X2U2), SAMD00020551_2750 (A0A0A8X3T3)
